Valine, leucine and isoleucine biosynthesis in unclassified Prevotella (metagenomic species pangenome msp_0257)
Subsystem of Gut microbiome atlas model msp_0257, a genome-scale metabolic model of unclassified Prevotella (metagenomic species pangenome msp_0257). It holds 13 reactions.
The model file names no subsystems; reactions are grouped by the subsystem or pathway that their identifiers have in BiGG, VMH, KEGG or MetaCyc, so a group may be only a fragment of its pathway.

1. rxn00735, EC 1.1.1.85
   NADH + CO2 + 2-Oxobutyrate ⇌ NAD + D-erythro-3-Methylmalate  (cytosol)

2. rxn02751
   H2O + Citraconate ⇌ D-erythro-3-Methylmalate  (cytosol)

3. 3-Carboxy-3-hydroxy-4-methylpentanoate 3-methyl-2-oxobutanoate-lyase, EC 2.3.3.13, 4.1.3.12
   H2O + Acetyl-CoA + 3-Methyl-2-oxobutanoate → CoA + H+ + 2-Isopropylmalate  (cytosol)

4. 2-Isopropylmalate hydro-lyase, EC 4.2.1.33
   2-Isopropylmalate ⇌ H2O + 2-Isopropylmaleate  (cytosol)

5. 3-Isopropylmalate hydro-lyase, EC 4.2.1.33
   3-Isopropylmalate ⇌ H2O + 2-Isopropylmaleate  (cytosol)

6. 3-Isopropylmalate:NAD+ oxidoreductase, EC 1.1.1.85
   NAD + 3-Isopropylmalate ⇌ NADH + H+ + 2-isopropyl-3-oxosuccinate  (cytosol)

7. (R)-2,3-Dihydroxy-3-methylbutanoate:NADP+ oxidoreductase, EC 1.1.1.86
   NADPH + H+ + 2-Oxo-3-hydroxyisovalerate → NADP + 2,3-Dihydroxy-isovalerate  (cytosol)

8. rxn05109, EC 2.3.3.-, 2.3.1.182
   H2O + Pyruvate + Acetyl-CoA → CoA + H+ + D-Citramalate  (cytosol)

9. (R)-2-Methylmalate hydro-lyase, EC 4.2.1.35
   D-Citramalate ⇌ H2O + Citraconate  (cytosol)

10. 2-aceto-2-hydroxybutanoate synthase, EC 4.1.3.18
   Pyruvate + H+ + 2-Oxobutyrate → CO2 + 2-Aceto-2-hydroxybutanoate  (cytosol)

11. (S)-2-Aceto-2-hydroxybutanoate:NADP+ oxidoreductase (isomerizing), EC 1.1.1.86, 5.4.99.3
   2-Aceto-2-hydroxybutanoate ⇌ (R)-3-Hydroxy-3-methyl-2-oxopentanoate  (cytosol)

12. (R)-2,3-Dihydroxy-3-methylpentanoate:NADP+ oxidoreductase, EC 1.1.1.86
   NADPH + H+ + (R)-3-Hydroxy-3-methyl-2-oxopentanoate → NADP + 2,3-Dihydroxy-3-methylvalerate  (cytosol)

13. (R)-2,3-Dihydroxy-3-methylpentanoate hydro-lyase, EC 4.2.1.9
   2,3-Dihydroxy-3-methylvalerate → H2O + 3MOP  (cytosol)